Vesicle trafficking > exocytic trafficking > secretory vesicle trafficking > ECHIDNA-YIP trafficking complex > component YIP5
Cucumis sativus, MapMan bin assignment (MapMan store resource 536)

Identifier: 22.4.3.2.3
Parent bin: Vesicle trafficking > exocytic trafficking > secretory vesicle trafficking > ECHIDNA-YIP trafficking complex

Genes assigned to this bin (1):
- csav3_1g038980
